Organism: Homo sapiens
Evidence: text mining, prediction, high-throughput screens or automatic expansion of pathway diagrams; not curated as such by hand

Text-mined or predicted regulation:
Transcription factors without a cited paper, each regulates transcription of [this gene product]: CEBPA, CTCF, EGR1, ETS1, FOXP1, TFAP2C [PAZAR, DoRothEA confidence D]; EP300, FOS [ENCODE-distal]; FOXA1 [ENCODE-proximal, PAZAR, DoRothEA confidence D]; MITF [ARACNe-GTEx, PAZAR, DoRothEA confidence D]; SIX5 [ReMap, DoRothEA confidence D]; YY1 [ENCODE-proximal]

Target: CAMLG
Identifier: P49069
Protein name: Guided entry of tail-anchored proteins factor CAMLG